ARHGAP9: predicted functional interactions
Reactome functional interaction network. Organism: Homo sapiens.

- ARHGAP9 has a predicted functional interaction (classifier score) with ARHGAP10 (0.89), ARHGAP12 (0.94), ARHGAP17 (0.88), ARHGAP18 (0.89), ARHGAP19 (0.88), ARHGAP20 (0.91), ARHGAP22 (0.88), ARHGAP23 (0.91), ARHGAP24 (0.88), ARHGAP25 (0.89), ARHGAP26 (0.93), ARHGAP27 (0.89), ARHGAP29 (0.90), ARHGAP30 (0.91), CCR5 (0.92), CD300A (0.89), CD33 (0.89), CD48 (0.93), CD53 (0.90), CSF1R (0.93), CXCR6 (0.89), DOCK2 (0.92), DOK2 (0.92), FASLG (0.93), FCER1G (0.92), GAB3 (0.88), GPR171 (0.89), GPR18 (0.89), GPR65 (0.91), GRAP2 (0.94), HCLS1 (0.88), IL12RB1 (0.94), IL2RG (0.90), ITGAL (0.91), ITK (0.95), LILRB1 (0.93), LILRB2 (0.90), LPXN (0.92), LTA (0.89), MAPK1 (0.89), MAPK14 (0.89), P2RY10 (0.91), PRKCB (0.88), PTPN7 (0.89), RASA2 (0.90), RASAL1 (0.90), RHOH (0.94), RHOU (0.90), RHOV (0.90), SIT1 (0.92), SLA (0.91), SPN (0.94), SRGAP1 (0.91), SRGAP3 (0.89), STARD8 (0.89), STAT4 (0.90), TAB1 (0.89), TAGAP (0.95), TLR8 (0.88).